Fatty acid biosynthesis in Streptomyces lasalocidi

Class: Lipid metabolism. Proteins placed by automatic annotation (unreviewed entries).

Member: beta-ketoacyl-[acyl-carrier-protein] synthase III (EC 2.3.1.180). Genes: fabH (E4U91_00285, A0A4U5WC39), fabH (E4U91_10960, A0A4U5WGT9), fabH (E4U91_29945, A0A4U5WNY5), fabH (E4U91_34775, A0A4U5WUD9)
  malonyl-[ACP] + acetyl-CoA + H(+) = 3-oxobutanoyl-[ACP] + CO2 + CoA [RHEA:12080]
Member: 3-oxoacyl-[acyl-carrier-protein] reductase (EC 1.1.1.100). Genes: fabG (E4U91_08015, A0A4U5WE09)
  a (3R)-hydroxyacyl-[ACP] + NADP(+) = a 3-oxoacyl-[ACP] + NADPH + H(+) [RHEA:17397]
Member: beta-ketoacyl-[acyl-carrier-protein] synthase I (EC 2.3.1.41); beta-ketoacyl-[acyl-carrier-protein] synthase II (EC 2.3.1.179). Genes: fabF (E4U91_10970, A0A4U5WFJ3)
  a fatty acyl-[ACP] + malonyl-[ACP] + H(+) = a 3-oxoacyl-[ACP] + holo-[ACP] + CO2 [RHEA:22836]
  (9Z)-hexadecenoyl-[ACP] + malonyl-[ACP] + H(+) = 3-oxo-(11Z)-octadecenoyl-[ACP] + holo-[ACP] + CO2 [RHEA:55040]
Other members. Genes: acpP (E4U91_10965, Q0X0A6), E4U91_04125 (A0A4U5WG55)
